Organism: Petunia axillaris
Source: MapMan bin assignment (PLAZA 5.0)

Genes assigned to this bin (1):
- Peaxi162Scf00053g00006

MapMan bin: Protein modification > glycosylation > O-linked glycosylation > hydroxyproline O-linked glycosylation > arabinosyltransferase (XEG113)
Identifier: 18.1.2.1.3
Parent bin: Protein modification > glycosylation > O-linked glycosylation > hydroxyproline O-linked glycosylation
